Organism: Phyllostachys edulis
Source: MapMan bin assignment (PLAZA 5.0)

Genes assigned to this bin (17):
PH02Gene01472, PH02Gene05910, PH02Gene07140, PH02Gene07143, PH02Gene08782, PH02Gene10293, PH02Gene10931, PH02Gene16175, PH02Gene19165, PH02Gene20172, PH02Gene22804, PH02Gene26482, PH02Gene34108, PH02Gene36937, PH02Gene37150, PH02Gene41084, PH02Gene48909

MapMan bin: Protein modification > phosphorylation > TKL protein kinase superfamily > protein kinase (LysM)
Identifier: 18.4.1.21
Parent bin: Protein modification > phosphorylation > TKL protein kinase superfamily
